Detoxification

Organism: Papaver somniferum
Source: Plant Reactome R-PSO-9613003

Inferred computationally, by protein orthology, from the curated rice pathway; names of forms and residue numbers follow that pathway's proteins.

Part of: Metabolism and regulation
Child pathways:
- Reactive oxygen species (ROS) homeostasis

Genes (sub-pathways included) (10): LOC113273787, LOC113278178, LOC113282580, LOC113310714, LOC113310947, LOC113313441, LOC113316350, LOC113357184, LOC113357429, LOC113358391
Oryza sativa Japonica Group genes: RBOHE, RBOHF